Pathway: Pentose phosphate pathway - Burkholderia orbicola
KEGG pathway bcm00030
Organism: Burkholderia orbicola (Prokaryotes > Bacteria > Betaproteobacteria > Burkholderia)
The steps and any description are KEGG's general ones. This genome's genes are matched to them by orthology.
Class: Metabolism > Carbohydrate metabolism

[Pentose phosphate pathway (Pentose phosphate cycle) (module M00004, complete in this genome)]
Step 1: beta-D-Glucose 6-phosphate => D-Glucono-1,5-lactone 6-phosphate. beta-D-Glucose 6-phosphate + NADP+ <=> D-Glucono-1,5-lactone 6-phosphate + NADPH + H+ (R02736, EC 1.1.1.363, 1.1.1.49). Catalysed by glucose-6-phosphate 1-dehydrogenase: Bcenmc03_0928, Bcenmc03_4863. Alternatively: beta-D-Glucose 6-phosphate + NAD+ <=> D-Glucono-1,5-lactone 6-phosphate + NADH + H+ (R10907, EC 1.1.1.363). Catalysed by glucose-6-phosphate 1-dehydrogenase: Bcenmc03_0928, Bcenmc03_4863.
Step 2: D-Glucono-1,5-lactone 6-phosphate => 6-Phospho-D-gluconate. D-Glucono-1,5-lactone 6-phosphate + H2O <=> 6-Phospho-D-gluconate (R02035, EC 3.1.1.31). Catalysed by 6-phosphogluconolactonase: Bcenmc03_0927; 6-phosphogluconolactonase: Bcenmc03_2199, Bcenmc03_2345.
Step 3: 6-Phospho-D-gluconate => D-Ribulose 5-phosphate. 6-Phospho-D-gluconate + NADP+ <=> D-Ribulose 5-phosphate + CO2 + NADPH + H+ (R01528, EC 1.1.1.44). Catalysed by 6-phosphogluconate dehydrogenase: Bcenmc03_3620. Alternatively: 6-Phospho-D-gluconate + NAD+ <=> D-Ribulose 5-phosphate + CO2 + NADH + H+ (R10221, EC 1.1.1.343). Catalysed by 6-phosphogluconate dehydrogenase: Bcenmc03_3620.
Step 4: D-Ribulose 5-phosphate <=> D-Xylulose 5-phosphate (R01529, EC 5.1.3.1). Catalysed by ribulose-phosphate 3-epimerase: Bcenmc03_0508.
Step 5: From the product of step 3: D-Ribulose 5-phosphate <=> D-Ribose 5-phosphate. D-Ribose 5-phosphate <=> D-Ribulose 5-phosphate (R01056, EC 5.3.1.6). Catalysed by ribose 5-phosphate isomerase A: Bcenmc03_1525.
Step 6: D-Ribose 5-phosphate + D-Xylulose 5-phosphate <=> Sedoheptulose 7-phosphate + D-Glyceraldehyde 3-phosphate. Sedoheptulose 7-phosphate + D-Glyceraldehyde 3-phosphate <=> D-Ribose 5-phosphate + D-Xylulose 5-phosphate (R01641, EC 2.2.1.1). Catalysed by transketolase: Bcenmc03_0605, Bcenmc03_1698, Bcenmc03_6218, Bcenmc03_6255, Bcenmc03_6256.
Step 7: Sedoheptulose 7-phosphate + D-Glyceraldehyde 3-phosphate <=> D-Erythrose 4-phosphate + D-Fructose 6-phosphate (R08575, EC 2.2.1.2). Catalysed by transaldolase: Bcenmc03_2358.
Step 8: D-Erythrose 4-phosphate + D-Xylulose 5-phosphate <=> D-Fructose 6-phosphate + D-Glyceraldehyde 3-phosphate. D-Fructose 6-phosphate + D-Glyceraldehyde 3-phosphate <=> D-Erythrose 4-phosphate + D-Xylulose 5-phosphate (R01067, EC 2.2.1.1). Catalysed by transketolase: Bcenmc03_0605, Bcenmc03_1698, Bcenmc03_6218, Bcenmc03_6255, Bcenmc03_6256.
Step 9: D-Fructose 6-phosphate <=> alpha-D-Glucose 6-phosphate. alpha-D-Glucose 6-phosphate <=> D-Fructose 6-phosphate (R13199, EC 5.3.1.9). Catalysed by glucose-6-phosphate isomerase: Bcenmc03_1940.
Step 10: alpha-D-Glucose 6-phosphate <=> beta-D-Glucose 6-phosphate (R02739, EC 5.3.1.9). Catalysed by glucose-6-phosphate isomerase: Bcenmc03_1940.

[Entner-Doudoroff pathway, glucose-6P => glyceraldehyde-3P + pyruvate (module M00008, complete in this genome)]
Step 1: beta-D-Glucose 6-phosphate => D-Glucono-1,5-lactone 6-phosphate. Reaction R02736 (Bcenmc03_0928, Bcenmc03_4863), as in step 1 of module M00004.
Step 2: D-Glucono-1,5-lactone 6-phosphate => 6-Phospho-D-gluconate. Reaction R02035 (Bcenmc03_0927, Bcenmc03_2199, Bcenmc03_2345), as in step 2 of module M00004.
Step 3: 6-Phospho-D-gluconate => 2-Dehydro-3-deoxy-6-phospho-D-gluconate. 6-Phospho-D-gluconate <=> 2-Dehydro-3-deoxy-6-phospho-D-gluconate + H2O (R02036, EC 4.2.1.12). Catalysed by phosphogluconate dehydratase: Bcenmc03_0627.
Step 4: 2-Dehydro-3-deoxy-6-phospho-D-gluconate <=> D-Glyceraldehyde 3-phosphate + Pyruvate (R05605, EC 4.1.2.14). Catalysed by 2-dehydro-3-deoxyphosphogluconate aldolase / (4S)-4-hydroxy-2-oxoglutarate aldolase: Bcenmc03_0628.

[Further reactions]
D-Fructose 1,6-bisphosphate <=> D-Glyceraldehyde 3-phosphate. D-Fructose 1,6-bisphosphate <=> Glycerone phosphate + D-Glyceraldehyde 3-phosphate (R01068, EC 4.1.2.13). Catalysed by fructose-bisphosphate aldolase, class II: Bcenmc03_2655.
D-Ribose 5-phosphate <=> 5-Phospho-alpha-D-ribose 1-diphosphate. ATP + D-Ribose 5-phosphate <=> AMP + 5-Phospho-alpha-D-ribose 1-diphosphate (R01049, EC 2.7.6.1). Catalysed by ribose-phosphate pyrophosphokinase: Bcenmc03_2813.
2-Dehydro-3-deoxy-D-gluconate => 2-Dehydro-3-deoxy-6-phospho-D-gluconate. ATP + 2-Dehydro-3-deoxy-D-gluconate <=> ADP + 2-Dehydro-3-deoxy-6-phospho-D-gluconate (R01541, EC 2.7.1.45). Catalysed by 2-dehydro-3-deoxygluconokinase: Bcenmc03_1746, Bcenmc03_1806.
D-Glyceraldehyde 3-phosphate => 3-Phospho-D-glycerate. D-Glyceraldehyde 3-phosphate + NADP+ + H2O <=> 3-Phospho-D-glycerate + NADPH + H+ (R01058, EC 1.2.1.9). Catalysed by glyceraldehyde-3-phosphate dehydrogenase (NADP+): Bcenmc03_4059.
D-Fructose 1,6-bisphosphate => D-Fructose 6-phosphate. D-Fructose 1,6-bisphosphate + H2O <=> D-Fructose 6-phosphate + Orthophosphate (R00762, EC 3.1.3.11). Catalysed by fructose-1,6-bisphosphatase I: Bcenmc03_0973.
alpha-D-Glucose 6-phosphate <=> beta-D-Fructose 6-phosphate (R02740, EC 5.3.1.9). Catalysed by glucose-6-phosphate isomerase: Bcenmc03_1940.
D-Gluconic acid => 6-Phospho-D-gluconate. ATP + D-Gluconic acid <=> ADP + 6-Phospho-D-gluconate (R01737, EC 2.7.1.12). Catalysed by gluconokinase: Bcenmc03_0630.
D-Gluconic acid <=> 2-Keto-D-gluconic acid. D-Gluconic acid + NADP+ <=> 2-Keto-D-gluconic acid + NADPH + H+ (R01739, EC 1.1.1.215). Catalysed by glyoxylate/hydroxypyruvate/2-ketogluconate reductase: Bcenmc03_1062, Bcenmc03_1744.
D-Gluconic acid => 2-Keto-D-gluconic acid. D-Gluconic acid + FAD <=> 2-Keto-D-gluconic acid + FADH2 (R01741, EC 1.1.99.3). Catalysed by gluconate 2-dehydrogenase alpha chain: Bcenmc03_3293; gluconate 2-dehydrogenase gamma chain: Bcenmc03_3294.
D-Glucose => D-Glucono-1,5-lactone. D-Glucose + Quinone <=> D-Glucono-1,5-lactone + Hydroquinone (R00305, EC 1.1.5.9). Catalysed by glucose dehydrogenase: Bcenmc03_5694, Bcenmc03_5751.
D-Glucono-1,5-lactone => D-Gluconic acid. D-Glucono-1,5-lactone + H2O <=> D-Gluconic acid (R01519, EC 3.1.1.17). Catalysed by gluconolactonase: Bcenmc03_4874.
D-Ribose <=> D-Ribose 5-phosphate. ATP + D-Ribose <=> ADP + D-Ribose 5-phosphate (R01051, EC 2.7.1.15). Catalysed by ribokinase: Bcenmc03_1587, Bcenmc03_6608, Bcenmc03_6950.
alpha-D-Ribose 1-phosphate <=> D-Ribose 5-phosphate (R01057, EC 5.4.2.2). Catalysed by phosphomannomutase / phosphoglucomutase: Bcenmc03_0863.
2-Deoxy-D-ribose 5-phosphate <=> D-Glyceraldehyde 3-phosphate. 2-Deoxy-D-ribose 5-phosphate <=> D-Glyceraldehyde 3-phosphate + Acetaldehyde (R01066, EC 4.1.2.4). Catalysed by deoxyribose-phosphate aldolase: Bcenmc03_6946.
Deoxyribose <=> 2-Deoxy-D-ribose 5-phosphate. 2-Deoxy-D-ribose 5-phosphate + ADP <=> Deoxyribose + ATP (R02750, EC 2.7.1.15). Catalysed by ribokinase: Bcenmc03_1587, Bcenmc03_6608, Bcenmc03_6950.

[Modules complete in this genome]
Pentose phosphate pathway (Pentose phosphate cycle) (M00004)
PRPP biosynthesis, ribose-5P => PRPP (M00005)
Pentose phosphate pathway, oxidative phase, glucose-6P => ribulose-5P (M00006)
Pentose phosphate pathway, non-oxidative phase, fructose-6P => ribose-5P (M00007)
Entner-Doudoroff pathway, glucose-6P => glyceraldehyde-3P + pyruvate (M00008)
